Organism: Phytohabitans flavus NBRC 107702, genome GCF_011764545.1 (Actinomycetota); 1 of 1 orthologous groups of one pathway present.

- Eda, 2-keto-3-deoxy-6-phosphogluconate aldolase (COG0800; EC 4.1.2.14): Pflav_RS25385 (WP_232071896.1, 173 aa), Pflav_RS28835 (WP_173039697.1, 219 aa)

Pathway or system: Entner-Doudoroff pathway.
